# Sphingolipid signaling pathway - Cervus canadensis (wapiti)
KEGG pathway ccad04071
Organism: Cervus canadensis (wapiti) (Eukaryotes > Animals > Mammals > Artiodactyla)
Projected from a reference pathway through KEGG orthologs, so not all of it need apply to this organism.
Class: Environmental Information Processing > Signal transduction

Sphingomyelin (SM) and its metabolic products are now known to have second messenger functions in a variety of cellular signaling pathways. Particularly, the sphingolipid metabolites, ceramide (Cer) and sphingosine-1-phosphate (S1P), have emerged as a new class of potent bioactive molecules. Ceramide can be generated de novo or by hydrolysis of membrane sphingomyelin by sphingomyelinase (SMase). Ceramide is subsequently metabolized by ceramidase to generate sphingosine (Sph) which in turn produces S1P through phosphorylation by sphingosine kinases 1 and 2 (SphK1, 2). Both ceramide and S1P regulate cellular responses to stress, with generally opposing effects. S1P functions as a growth and survival factor, acting as a ligand for a family of G protein-coupled receptors, whereas ceramide activates intrinsic and extrinsic apoptotic pathways through receptor-independent mechanisms.

## Interactions and regulation (reference wiring, genes placed by orthology)
TNF activates TNFRSF1A.
TNFRSF1A activates NSMAF and TRADD.
TRADD activates TRAF2.
TRAF2 indirectly activates SPHK2/SPHK1.
NSMAF activates SMPD2.
Peroxynitrite indirectly activates SMPD1.
Adenosine activates ADORA1 group (ADORA1, ADORA3, BDKRB2, OPRD1).
ADORA1 group activates GNAI2/GNAI3/GNAI1.
GNAI2/GNAI3/GNAI1 activates PLCB4 group (PLCB4, PLCB1, PLCB3, PLCB2).
PLCB4 group indirectly activates PRKCE.
PRKCE activates SPHK2/SPHK1.
FCER1A/MS4A2/FCER1G binds FYN.
FYN activates GAB2.
GAB2 activates PIK3CD group (PIK3CD, PIK3CA, PIK3R2, PIK3R1, PIK3R3, 122445271 [PIK3CA_B_D]).
PIK3CD group activates Phosphatidylinositol-3,4,5-trisphosphate.
Phosphatidylinositol-3,4,5-trisphosphate activates PLD2/PLD1.
PLD2/PLD1 activates SPHK2/SPHK1.
N-Acylsphingosine activates CTSD, MAP3K5, PRKCZ and PPP2CA group (PPP2CA, PPP2CB, PPP2R1B, PPP2R1A, PPP2R2B, PPP2R2A, PPP2R2C, PPP2R3A, PPP2R3C, PPP2R5D, PPP2R5B, PPP2R5A, PPP2R5E, PPP2R5C, 122435910 [PPP2R1], 122429249 [PPP2R2], 122434723 [PPP2R3], 122454175 [PPP2R3]).
MAP3K5 activates MAPK9/MAPK10/MAPK8 and MAPK14 group (MAPK14, MAPK13, MAPK11, MAPK12).
MAPK14 group indirectly activates BAX.
MAPK14 group inhibits AKT2/AKT3/AKT1.
AKT2/AKT3/AKT1 activates BCL2.
BCL2 binds TP53.
MAPK9/MAPK10/MAPK8 indirectly activates BAX.
CTSD indirectly activates BID.
BID activates BAX.
PRKCZ inhibits AKT2/AKT3/AKT1.
PPP2CA group inhibits AKT2/AKT3/AKT1 and BCL2 by dephosphorylation.
KNG1 activates ADORA1 group.
MAPK3/MAPK1/122447261 [ERK] activates SPHK2/SPHK1.
Sphingosine 1-phosphate activates S1PR1, S1PR2, S1PR3, S1PR4 and S1PR5.
S1PR2 activates GNAI2/GNAI3/GNAI1, GNAQ and GNA12/GNA13.
GNAI2/GNAI3/GNAI1 activates HRAS group (HRAS, KRAS, NRAS, 122446047 [KRAS]) and PIK3CD group.
HRAS group activates RAF1.
RAF1 activates MAP2K1 group (MAP2K1, 122440231 [MAP2K2], 122440910 [MAP2K2], 122446062 [MAP2K2]) by phosphorylation.
MAP2K1 group activates MAPK3/MAPK1/122447261 [ERK] by phosphorylation.
PIK3CD group activates RAC1 group (RAC1, RAC2, RAC3, 122448567 [RAC1]).
Phosphatidylinositol-3,4,5-trisphosphate activates PDPK1.
PDPK1 activates AKT2/AKT3/AKT1.
PLCB4 group activates D-myo-Inositol 1,4,5-trisphosphate and Diacylglycerol.
Diacylglycerol activates PRKCA/PRKCB/PRKCG.
GNAQ activates PLCB4 group.
GNA12/GNA13 activates RHOA.
RHOA activates ROCK1/ROCK2.
ROCK1/ROCK2 activates PTEN and NFKB1/RELA.
S1PR1 activates GNAI2/GNAI3/GNAI1.
S1PR5 activates GNAI2/GNAI3/GNAI1 and GNA12/GNA13.
S1PR3 activates GNAI2/GNAI3/GNAI1, GNAQ and GNA12/GNA13.
S1PR4 activates GNAI2/GNAI3/GNAI1 and GNA12/GNA13.

## Genes
SPTLC3 (122448289): serine palmitoyltransferase 3 isoform X1 [K00654; EC 2.3.1.50]
SPTLC1 (122431779): serine palmitoyltransferase 1 [K00654; EC 2.3.1.50]
SPTLC2 (122443911): serine palmitoyltransferase 2 [K00654; EC 2.3.1.50]
CERS1 (122440773): ceramide synthase 1 isoform X1 [K04710; EC 2.3.1.299]
CERS4 (122440335): ceramide synthase 4 [K24621; EC 2.3.1.297]
CERS2 (122434380): ceramide synthase 2 isoform X1 [K24621; EC 2.3.1.297]
CERS3 (122455117): ceramide synthase 3 isoform X1 [K24622; EC 2.3.1.297, 2.3.1.298]
CERS6 (122453803): ceramide synthase 6 isoform X1 [K23727; EC 2.3.1.291]
CERS5 (122427691): ceramide synthase 5 isoform X1 [K23727; EC 2.3.1.291]
DEGS1 (122452210): sphingolipid delta(4)-desaturase DES1 [K04712; EC 1.14.19.17, 1.14.18.5]
DEGS2 (122419687): sphingolipid delta(4)-desaturase/C4-monooxygenase DES2 [K04712; EC 1.14.19.17, 1.14.18.5]
SMPD1 (122449600): sphingomyelin phosphodiesterase [K12350; EC 3.1.4.12]
SGMS2 (122422059): phosphatidylcholine:ceramide cholinephosphotransferase 2 [K04714; EC 2.7.8.27, 2.7.8.48, 3.1.4.62]
SGMS1 (122446202): phosphatidylcholine:ceramide cholinephosphotransferase 1 [K04714; EC 2.7.8.27, 2.7.8.48, 3.1.4.62]
TNF (122430072): tumor necrosis factor [K03156]
TNFRSF1A (122423229): tumor necrosis factor receptor superfamily member 1A isoform X1 [K03158]
NSMAF (122450845): protein FAN [K18953]
SMPD2 (122422635): sphingomyelin phosphodiesterase 2 [K12351; EC 3.1.4.12]
ASAH1 (122432358): acid ceramidase [K12348; EC 3.5.1.23]
122446694: putative neutral ceramidase C isoform X1 [K12349; EC 3.5.1.23]
ACER1 (122440292): alkaline ceramidase 1 isoform X1 [K01441; EC 3.5.1.23]
ACER2 (122453125): alkaline ceramidase 2 isoform X1 [K01441; EC 3.5.1.23]
TRADD (122421734): tumor necrosis factor receptor type 1-associated DEATH domain protein isoform X1 [K03171]
TRAF2 (122442423): TNF receptor-associated factor 2 [K03173; EC 2.3.2.27]
CTSD (122430930): cathepsin D isoform X1 [K01379; EC 3.4.23.5]
BID (122423034): BH3-interacting domain death agonist isoform X1 [K04726]
BAX (122421035): apoptosis regulator BAX isoform X1 [K02159]
MAP3K5 (122433913): mitogen-activated protein kinase kinase kinase 5 [K04426; EC 2.7.11.25]
MAPK9 (122440572): mitogen-activated protein kinase 9 isoform X1 [K04440; EC 2.7.11.24]
MAPK10 (122428339): mitogen-activated protein kinase 10 isoform X1 [K04440; EC 2.7.11.24]
MAPK8 (122446321): mitogen-activated protein kinase 8 isoform X1 [K04440; EC 2.7.11.24]
MAPK14 (122429123): mitogen-activated protein kinase 14 isoform X1 [K04441; EC 2.7.11.24]
MAPK13 (122429963): mitogen-activated protein kinase 13 [K04441; EC 2.7.11.24]
MAPK11 (122423531): mitogen-activated protein kinase 11 [K04441; EC 2.7.11.24]
MAPK12 (122423529): mitogen-activated protein kinase 12 [K04441; EC 2.7.11.24]
PRKCZ (122452072): protein kinase C zeta type isoform X1 [K18952; EC 2.7.11.13]
AKT2 (122420500): RAC-beta serine/threonine-protein kinase [K04456; EC 2.7.11.1]
AKT3 (122452448): RAC-gamma serine/threonine-protein kinase isoform X1 [K04456; EC 2.7.11.1]
AKT1 (122455107): RAC-alpha serine/threonine-protein kinase [K04456; EC 2.7.11.1]
BCL2 (122425862): apoptosis regulator Bcl-2 isoform X1 [K02161]
PPP2CA (122439917): serine/threonine-protein phosphatase 2A catalytic subunit alpha isoform [K04382; EC 3.1.3.16]
PPP2CB (122432467): serine/threonine-protein phosphatase 2A catalytic subunit beta isoform isoform X1 [K04382; EC 3.1.3.16]
PPP2R1B (122450320): serine/threonine-protein phosphatase 2A 65 kDa regulatory subunit A beta isoform isoform X1 [K03456]
122435910: serine/threonine-protein phosphatase 2A 65 kDa regulatory subunit A alpha isoform-like [K03456]
PPP2R1A (122420615): serine/threonine-protein phosphatase 2A 65 kDa regulatory subunit A alpha isoform isoform X1 [K03456]
122429249: serine/threonine-protein phosphatase 2A 55 kDa regulatory subunit B alpha isoform-like [K04354]
PPP2R2B (122439750): serine/threonine-protein phosphatase 2A 55 kDa regulatory subunit B beta isoform isoform X1 [K04354]
PPP2R2A (122431987): serine/threonine-protein phosphatase 2A 55 kDa regulatory subunit B alpha isoform isoform X1 [K04354]
PPP2R2C (122428377): protein phosphatase 2, regulatory subunit B, gamma isoform X1 [K04354]
122434723: serine/threonine-protein phosphatase 2A regulatory subunit B'' subunit beta-like [K11583]
PPP2R3A (122445154): serine/threonine-protein phosphatase 2A regulatory subunit B'' subunit alpha [K11583]
122454175: LOW QUALITY PROTEIN: serine/threonine-protein phosphatase 2A regulatory subunit B'' subunit beta-like [K11583]
PPP2R3C (122455113): serine/threonine-protein phosphatase 2A regulatory subunit B'' subunit gamma isoform X1 [K11583]
PPP2R5D (122429142): serine/threonine-protein phosphatase 2A 56 kDa regulatory subunit delta isoform [K11584]
PPP2R5B (122431123): serine/threonine-protein phosphatase 2A 56 kDa regulatory subunit beta isoform [K11584]
PPP2R5A (122452515): serine/threonine-protein phosphatase 2A 56 kDa regulatory subunit alpha isoform isoform X1 [K11584]
PPP2R5E (122443734): serine/threonine-protein phosphatase 2A 56 kDa regulatory subunit epsilon isoform isoform X1 [K11584]
PPP2R5C (122454737): serine/threonine-protein phosphatase 2A 56 kDa regulatory subunit gamma isoform isoform X1 [K11584]
TP53 (122445826): cellular tumor antigen P53 [K04451]
FCER1A (122426959): high affinity immunoglobulin epsilon receptor subunit alpha [K08089]
MS4A2 (122450365): high affinity immunoglobulin epsilon receptor subunit beta [K08090]
FCER1G (122430454): high affinity immunoglobulin epsilon receptor subunit gamma [K07983]
FYN (122422629): tyrosine-protein kinase Fyn isoform X1 [K05703; EC 2.7.10.2]
GAB2 (122431355): GRB2-associated-binding protein 2 isoform X1 [K08091]
PIK3CD (122451688): phosphatidylinositol 4,5-bisphosphate 3-kinase catalytic subunit delta isoform isoform X1 [K00922; EC 2.7.1.153]
122445271: phosphatidylinositol 4 [K00922; EC 2.7.1.153]
PIK3CA (122444906): phosphatidylinositol 4,5-bisphosphate 3-kinase catalytic subunit alpha isoform [K00922; EC 2.7.1.153]
PIK3R2 (122440740): LOW QUALITY PROTEIN: phosphatidylinositol 3-kinase regulatory subunit beta [K02649]
PIK3R1 (122454626): phosphatidylinositol 3-kinase regulatory subunit alpha isoform X1 [K02649]
PIK3R3 (122437038): phosphatidylinositol 3-kinase regulatory subunit gamma isoform X1 [K02649]
PLD2 (122446442): phospholipase D2 isoform X1 [K01115; EC 3.1.4.4]
PLD1 (122444937): phospholipase D1 isoform X1 [K01115; EC 3.1.4.4]
SPHK2 (122420263): sphingosine kinase 2 isoform X1 [K04718; EC 2.7.1.91]
SPHK1 (122437088): sphingosine kinase 1 isoform X1 [K04718; EC 2.7.1.91]
KNG1 (122444813): kininogen-1 isoform X1 [K03898]
ADORA1 (122451977): adenosine receptor A1 isoform X1 [K04265]
ADORA3 (122436540): adenosine receptor A3 isoform X1 [K04268]
BDKRB2 (122455158): B2 bradykinin receptor [K03916]
OPRD1 (122426681): delta-type opioid receptor isoform X1 [K04213]
GNAI2 (122424468): guanine nucleotide-binding protein G(I) subunit alpha-2 [K04630]
GNAI3 (122436579): guanine nucleotide-binding protein G(I) subunit alpha-3 [K04630]
GNAI1 (122438257): guanine nucleotide-binding protein G(I) subunit alpha-1 [K04630]
PLCB4 (122448381): 1-phosphatidylinositol 4,5-bisphosphate phosphodiesterase beta-4 isoform X1 [K05858; EC 3.1.4.11]
PLCB1 (122448380): 1-phosphatidylinositol 4,5-bisphosphate phosphodiesterase beta-1 isoform X1 [K05858; EC 3.1.4.11]
PLCB3 (122430651): 1-phosphatidylinositol 4,5-bisphosphate phosphodiesterase beta-3 isoform X1 [K05858; EC 3.1.4.11]
PLCB2 (122443383): 1-phosphatidylinositol 4,5-bisphosphate phosphodiesterase beta-2 isoform X1 [K05858; EC 3.1.4.11]
PRKCE (122441637): protein kinase C epsilon type isoform X1 [K18050; EC 2.7.11.13]
122447261: mitogen-activated protein kinase 1-like [K04371; EC 2.7.11.24]
MAPK3 (122433033): mitogen-activated protein kinase 3 [K04371; EC 2.7.11.24]
MAPK1 (122455309): mitogen-activated protein kinase 1 [K04371; EC 2.7.11.24]
SGPP1 (122443737): sphingosine-1-phosphate phosphatase 1 [K04716; EC 3.1.3.114]
SGPP2 (122426310): sphingosine-1-phosphate phosphatase 2 isoform X1 [K04717; EC 3.1.3.114]
ABCC1 (122432785): multidrug resistance-associated protein 1 isoform X1 [K05665; EC 7.6.2.3]
SGPL1 (122446448): sphingosine-1-phosphate lyase 1 [K01634; EC 4.1.2.27]
S1PR1 (122436626): sphingosine 1-phosphate receptor 1 [K04288]
S1PR2 (122440438): sphingosine 1-phosphate receptor 2 [K04292]
HRAS (122430591): GTPase HRas isoform X1 [K02833]
KRAS (122423876): GTPase KRas isoform X1 [K07827]
122446047: GTPase KRas [K07827]
NRAS (122435924): GTPase NRas [K07828]
RAF1 (122425059): RAF proto-oncogene serine/threonine-protein kinase isoform X1 [K04366; EC 2.7.11.1]
MAP2K1 (122443062): dual specificity mitogen-activated protein kinase kinase 1 isoform X1 [K04368; EC 2.7.12.2]
122440231: dual specificity mitogen-activated protein kinase kinase 2-like [K04369; EC 2.7.12.2]
122440910: dual specificity mitogen-activated protein kinase kinase 2-like [K04369; EC 2.7.12.2]
122446062: LOW QUALITY PROTEIN: dual specificity mitogen-activated protein kinase kinase 2-like [K04369; EC 2.7.12.2]
PDPK1 (122432732): 3-phosphoinositide-dependent protein kinase 1 [K06276; EC 2.7.11.1]
122448567: ras-related C3 botulinum toxin substrate 1-like [K04392]
RAC1 (122433321): ras-related C3 botulinum toxin substrate 1 isoform X1 [K04392]
RAC2 (122423661): ras-related C3 botulinum toxin substrate 2 [K07860]
RAC3 (122438676): ras-related C3 botulinum toxin substrate 3 [K07861]
S1PR3 (122431764): sphingosine 1-phosphate receptor 3 [K04290]
GNAQ (122453031): guanine nucleotide-binding protein G(q) subunit alpha [K04634]
PRKCA (122424748): protein kinase C alpha type isoform X1 [K02677; EC 2.7.11.13]
PRKCB (122433081): protein kinase C beta type isoform X1 [K19662; EC 2.7.11.13]
PRKCG (122420171): protein kinase C gamma type [K19663; EC 2.7.11.13]
S1PR4 (122440201): sphingosine 1-phosphate receptor 4 [K04293]
S1PR5 (122440419): sphingosine 1-phosphate receptor 5 [K04295]
GNA12 (122432743): guanine nucleotide-binding protein subunit alpha-12 isoform X1 [K04346]
GNA13 (122426182): guanine nucleotide-binding protein subunit alpha-13 [K04639]
RHOA (122424963): transforming protein RhoA [K04513]
ROCK1 (122425883): rho-associated protein kinase 1 isoform X1 [K04514; EC 2.7.11.39]
ROCK2 (122442064): rho-associated protein kinase 2 isoform X1 [K17388; EC 2.7.11.39]
PTEN (122446193): phosphatidylinositol 3,4,5-trisphosphate 3-phosphatase and dual-specificity protein phosphatase PTEN isoform X1 [K01110; EC 3.1.3.16, 3.1.3.48, 3.1.3.67]
NFKB1 (122422050): nuclear factor NF-kappa-B p105 subunit isoform X1 [K02580]
RELA (122430633): transcription factor p65 isoform X1 [K04735]
